N-acetylneuraminate degradation in Buchananella hordeovulneris

Class: Amino-sugar metabolism. Proteins placed by automatic annotation (unreviewed entries).

Sub-pathway: D-fructose 6-phosphate from N-acetylneuraminate
Step 3 of 5: N-acylglucosamine-6-phosphate 2-epimerase (EC 5.1.3.9). Genes: nanE (BSZ40_05390, A0A1Q5PWP0)
  an N-acyl-D-glucosamine 6-phosphate = an N-acyl-D-mannosamine 6-phosphate [RHEA:23932]
Step 5 of 5: glucosamine-6-phosphate deaminase (EC 3.5.99.6). Genes: nagB (BSZ40_05875, A0A1Q5PW43)
  alpha-D-glucosamine 6-phosphate + H2O = beta-D-fructose 6-phosphate + NH4(+) [RHEA:12172]
